Thiamine diphosphate biosynthesis in Tepidimonas thermarum

Class: Cofactor biosynthesis. Proteins placed by automatic annotation (unreviewed entries).

Sub-pathway: thiamine diphosphate from thiamine phosphate
Step 1 of 1: thiamine-phosphate kinase (EC 2.7.4.16). Genes: thiL (Tther_00859, A0A554X446)
  thiamine phosphate + ATP = thiamine diphosphate + ADP [RHEA:15913]

Not placed at a step:
Member: phosphomethylpyrimidine synthase (EC 4.1.99.17). Genes: thiC (Tther_00692, A0A554X569)
  5-amino-1-(5-phospho-beta-D-ribosyl)imidazole + S-adenosyl-L-methionine = 4-amino-2-methyl-5-(phosphooxymethyl)pyrimidine + CO + 5'-deoxyadenosine + formate + L-methionine + 3 H(+) [RHEA:24840]
Member: thiazole synthase (EC 2.8.1.10). Genes: thiG (Tther_00068, A0A554X8X2)
  [ThiS sulfur-carrier protein]-C-terminal-Gly-aminoethanethioate + 2-iminoacetate + 1-deoxy-D-xylulose 5-phosphate = [ThiS sulfur-carrier protein]-C-terminal Gly-Gly + 2-[(2R,5Z)-2-carboxy-4-methylthiazol-5(2H)-ylidene]ethyl phosphate + 2 H2O + H(+) [RHEA:26297]
Other members. Genes: thiD_2 (Tther_01781, A0A554WZA4), thiD_1 (Tther_00065, A0A554X8X4)
